# Coenzyme metabolism > prenylquinone synthesis > plastoquinone synthesis > SPS3 solanesyl diphosphate synthase

Organism: Galdieria sulphuraria
Source: MapMan bin assignment (Mercator4 X4, Ensembl Plants 39)

Genes assigned to this bin (1):
- Gasu_10400 (geranyl diphosphate synthase)

Identifier: 7.8.3.1
Parent bin: Coenzyme metabolism > prenylquinone synthesis > plastoquinone synthesis
